Oxidative phosphorylation in Aphidius gifuensis

Class: Energy metabolism. Proteins placed by automatic annotation (unreviewed entries).

Member: cytochrome-c oxidase (EC 7.1.1.9). Genes: COX1 (D8WHE9), cox1 (A0A7S8CU19)
  4 Fe(II)-[cytochrome c] + O2 + 8 H(+)(in) = 4 Fe(III)-[cytochrome c] + 2 H2O + 4 H(+)(out) [RHEA:11436]
Other members. Genes: HCN44_007258 (A0A834XKM8), HCN44_007432 (A0A834XP80), HCN44_008440 (A0A834XPH3), HCN44_008960 (A0A835CP82), HCN44_009056 (A0A835CW52)
